# RNA degradation - Leishmania enriettii
KEGG pathway lenr03018
Organism: Leishmania enriettii (Eukaryotes > Protists > Euglenozoa > Kinetoplasts)
Derived from the reference map by orthology, which does not show that the pathway is active here.
Class: Genetic Information Processing > Folding, sorting and degradation

[Interactions and regulation (reference wiring, genes placed by orthology)]
- Key: -> activation, -| inhibition, => induced expression, =| repressed expression, --- binding, -+- dissociation, ..> indirect effect, -/- lost interaction, ... state change.
- CUR178_02928 --- CUR178_02189
- CUR178_01286 -> CUR178_02189 (binding/association)
- CUR178_01286 -> CUR178_03460

[Genes]
- CUR178_04309 (94171528): 6-phosphofructokinase 1 [K00850; EC 2.7.1.11]
- CUR178_00680 (94167971): poly(A)-specific ribonuclease [K01148; EC 3.1.13.4]
- CUR178_02514 (94169780): enolase 1/2/3 [K01689; EC 4.2.1.11]
- CUR178_04805 (94172014): enolase 1/2/3 [K01689; EC 4.2.1.11]
- CUR178_04806 (94172015): enolase 1/2/3 [K01689; EC 4.2.1.11]
- CUR178_04807 (94172016): enolase 1/2/3 [K01689; EC 4.2.1.11]
- CUR178_04808 (94172017): enolase 1/2/3 [K01689; EC 4.2.1.11]
- CUR178_03455 (94170698): exosome complex component RRP45 [K03678]
- CUR178_04689 (94171904): exosome complex component RRP4 [K03679]
- CUR178_03153 (94170399): molecular chaperone DnaK [K04043]
- CUR178_03159 (94170405): molecular chaperone DnaK [K04043]
- CUR178_00207 (94167508): chaperonin GroEL [K04077; EC 5.6.1.7]
- CUR178_02310 (94169580): chaperonin GroEL [K04077; EC 5.6.1.7]
- CUR178_05572 (94172770): exosome complex component CSL4 [K07573]
- CUR178_00320 (94167618): exosome complex component RRP41 [K11600]
- CUR178_02928 (94170178): PAB-dependent poly(A)-specific ribonuclease subunit 2 [K12571; EC 3.1.13.4]
- CUR178_02189 (94169460): PAB-dependent poly(A)-specific ribonuclease subunit 3 [K12572]
- CUR178_05296 (94172499): CCR4-NOT transcription complex subunit 3 [K12580]
- CUR178_03460 (94170703): CCR4-NOT transcription complex subunit 7/8 [K12581]
- CUR178_04382 (94171600): exosome complex exonuclease DIS3/RRP44 [K12585; EC 3.1.13.-]
- CUR178_01603 (94168881): exosome complex exonuclease RRP6 [K12591; EC 3.1.13.-]
- CUR178_06225 (94173408): CCR4-NOT transcription complex subunit 1 [K12604]
- CUR178_01742 (94169020): CCR4-NOT transcription complex subunit 9 [K12606]
- CUR178_03045 (94170293): CCR4-NOT complex subunit CAF16 [K12608]
- CUR178_00797 (94168085): ATP-dependent RNA helicase DDX6/DHH1 [K12614; EC 5.6.2.7]
- CUR178_07456 (94174608): 5'-3' exoribonuclease 1 [K12618; EC 3.1.13.-]
- CUR178_00181 (94167482): 5'-3' exoribonuclease 2 [K12619; EC 3.1.13.-]
- CUR178_05426 (94172626): 5'-3' exoribonuclease 2 [K12619; EC 3.1.13.-]
- CUR178_03745 (94170984): U6 snRNA-associated Sm-like protein LSm7 [K12626]
- CUR178_05282 (94172485): U6 snRNA-associated Sm-like protein LSm8 [K12627]
- CUR178_01286 (94168570): polyadenylate-binding protein [K13126]
